Organism: Mus musculus (translated from human by orthology)

Regulation collected from pathway and interaction resources:
Signalling regulators without a cited paper, each activates [this gene product]: Rcc1 [Wang]
Ar (Androgen receptor) regulates transcription of [this gene product] [HTRIdb; PMID 20610535]
Foxp3 (Forkhead box protein P3) regulates transcription of [this gene product] [HTRIdb; PMID 20554955]
Binding partners, no direction known: Nup205 [HINT, Wang; PMID 35679397]; Nup214 [HINT, Wang; PMID 35679397]; Nup85 [HINT, Wang; PMID 24927568, 26391640, 26416747, 33961781, 34646014, 35679397]; Nup88 [HINT, Wang; PMID 35679397]; Seh1l [HINT, Wang; PMID 26391640, 26416747, 26496610, 33961781, 34646014, 35679397]

Target: Nup43
Identifier: P59235
Protein name: Nucleoporin Nup43